Organism: Homo sapiens

Components:
- BSDC1 (BSD domain-containing protein 1, UniProt Q9NW68)
- SERPINB13 (Serpin B13, UniProt Q9UIV8)

hu.MAP: huMAP3_11835.1
Evidence: machine learning method evidence used in automatic assertion (ECO:0008004)

Complex: Predicted complex BSDC1-SERPINB13
Complex Portal accession: CPX-12125